5-phospho-alpha-D-ribose 1-diphosphate biosynthesis in Enterovirga rhinocerotis

Class: Metabolic intermediate biosynthesis. Proteins placed by automatic annotation (unreviewed entries).

Sub-pathway: 5-phospho-alpha-D-ribose 1-diphosphate from D-ribose 5-phosphate (route I)
Step 1 of 1: ribose-phosphate diphosphokinase (EC 2.7.6.1). Genes: prs (EV668_0899, A0A4R7C520)
  D-ribose 5-phosphate + ATP = 5-phospho-alpha-D-ribose 1-diphosphate + AMP + H(+) [RHEA:15609]

Not placed at a step:
Member: phosphopentomutase (EC 5.4.2.7). Genes: deoB (EV668_2655, A0A4V3DXU3)
  2-deoxy-alpha-D-ribose 1-phosphate = 2-deoxy-D-ribose 5-phosphate [RHEA:27658]
  alpha-D-ribose 1-phosphate = D-ribose 5-phosphate [RHEA:18793]
